Organism: Microvirga subterranea. Proteins placed by automatic annotation (unreviewed entries).

Sub-pathway: UDP-alpha-D-glucuronate from UDP-alpha-D-glucose
Step 1 of 1: UDP-glucose 6-dehydrogenase (EC 1.1.1.22). Genes: DES45_105148 (A0A370HKD8)
  UDP-alpha-D-glucose + 2 NAD(+) + H2O = UDP-alpha-D-glucuronate + 2 NADH + 3 H(+) [RHEA:23596]

Pathway: UDP-alpha-D-glucuronate biosynthesis (nucleotide-sugar biosynthesis) in Microvirga subterranea.
